Organism: Elaeis guineensis
Source: MapMan bin assignment (PLAZA 5.0)

Genes assigned to this bin (5):
p5.00_sc00448_p0002, p5.00_sc00108_p0021, p5.00_sc00008_p0033, p5.00_sc00067_p0047, p5.00_sc00009_p0217

MapMan bin: Phytohormone action > cytokinin > biosynthesis > adenylate isopentenyltransferase
Identifier: 11.4.1.1
Parent bin: Phytohormone action > cytokinin > biosynthesis
